Organism: Amborella trichopoda
Source: AmborellaCyc enzyme list, placed on PMN pathways by enzyme name (computationally predicted pathway/genome database)

Steps:
1. geranyl diphosphate + 3-methylbut-3-en-1-yl diphosphate => (2E,6E)-farnesyl diphosphate + diphosphate (EC 2.5.1.10)
   enzyme: farnesyl diphosphate synthase, encoded by V1.0_SCAFFOLD00001.167, V1.0_SCAFFOLD00061.202
2. (2E,6E)-farnesyl diphosphate + 3-methylbut-3-en-1-yl diphosphate => 2-cis,6-trans,10-trans-geranylgeranyl diphosphate + diphosphate (EC 2.5.1)
   no enzyme is linked to this step in the database
3. a di-trans, poly-cis-polyisoprenyl diphosphate + 3-methylbut-3-en-1-yl diphosphate => diphosphate + a di-trans, poly-cis-polyisoprenyl diphosphate (EC 2.5.1)
   no enzyme is linked to this step in the database
   follows step 1
4. an all-trans-polyisoprenyl diphosphate + 3-methylbut-3-en-1-yl diphosphate => an all-trans-polyisoprenyl diphosphate + diphosphate (EC 2.5.1)
   no enzyme is linked to this step in the database
   follows step 1

Genes (2): V1.0_SCAFFOLD00001.167, V1.0_SCAFFOLD00061.202

This is the pathway polyisoprenoid biosynthesis

Identifier: PWYQT-4449
Pathway class: Cofactor, Carrier, and Vitamin Biosynthesis
Linked pathways: geranyl diphosphate -> geranyl diphosphate biosynthesis; all-trans-nonaprenyl diphosphate -> plastoquinol-9 biosynthesis I

Summary (from the reference record of this pathway):
General Information: Polyisoprenoid alcohols, such as polyisoprenols, are ubiquitous (even though they can be minor components) in membranes of most living organisms from bacteria, plants and mammals. They are hydrophobic linear polymers, consisting of up to twenty isoprene residues or a hundred carbon atoms (or many more in plants especially), linked head-to-tail, with a hydroxy group at one end (α-residue) and a hydrogen atom at the other (ω-end). In, polyprenols the α-residue has a double bond, which distinguishes them from the a dolichols (or dihydropolyprenols) where the double bond in the α-residue is hydroxylated. Polyisoprenoid alcohols are further differentiated by the geometrical configuration of the double bonds into three subgroups: (i) ω-di-trans-poly-cis-α, ω-tri-trans-poly-cis-α (rubber) (both subgroups are represented by the a cis,trans-polyisoprenyl diphosphate branch of this pathway), and ω-all-trans-α (an all-trans-polyisoprenyl diphosphate branch). For many years, it was assumed that polyprenols were only present in bacteria and plants, especially photosynthetic tissues, whereas dolichols were found in mammals or yeasts, but it is now known that dolichols can also occur at low levels in bacteria and plants and polyprenols in animal cells. Within a given species, components of one chain-length may predominate, but other homologues are usually present. The chain length of the main polyisoprenoid alcohols varies from 11 isoprene units in eubacteria, to 16 or 17 in Drosophila, 15 and 16 in yeasts, 19 in hamsters and 20 in pigs and humans. In plants, the range is from 8 to 22 units, but some species of plant have an additional class of polyprenols with up to 5000 units (rubbers [PMID 10803889]). In tissues, polyisoprenoid alcohols can be present in the free form, esterified with acetate or fatty acids, phosphorylated or monoglycosylated phosphorylated (various forms), depending on species and tissue. In Arabidopsis and many other higher plants, one of the most common trans-polyisoprenol is all-trans-nonaprenyl diphosphate, which contains nine isoprene units and is essential in the biosynthesis of plant quinones, such as ubiquinone-9 (UQ-9) and plastoquinone-9 (PQ-9) [PMID 12437513]. Plastoquinone and ubiquinone are known to be major prenylquinones in plants. Plastoquinone is essential for photosynthetic electron transfer in the chloroplast and ubiquinone is essential for respiratory electron transfer in the mitochondrion. Both quinones have the isoprenylated tail in the quinone structure moiety and the length of the prenyl side chain differs between species. Most plants possess nine or 10 units of the isoprenoid side chain of plastoquinone and ubiquinone: Arabidopsis contains PQ-9 and UQ-9. Two polyprenyl diphosphate synthases catalyzing this reaction have been identified in Arabidopsis (SPS1 and SPS2). SPS1 was shown to catalyze the formation of a range of polyprenyl diphosphate products when incubated in the presence of isopentenyl diphosphate and (2E,6E)-farnesyl diphosphate or geranylgeranyl diphosphate [PMID 15653808].
